Beta oxidation of even-chain fatty acids (mitochondrial) in Haemonchus contortus
Subsystem of L3_c (haecon-GEM), a genome-scale metabolic model of Haemonchus contortus. It holds 40 reactions and 9 genes.

1. MAR03107, EC 1.3.8.7, 1.3.8.8, 1.3.8.9, 1.3.99.-
   docosanoyl-CoA + FAD → (2E)-docosenoyl-CoA + FADH2  (mitochondria)
   Genes: V3C99_007870 or V3C99_013637

2. MAR03108, EC 4.2.1.17
   (2E)-docosenoyl-CoA + H2O → 3-hydroxydocosanoyl-CoA  (mitochondria)
   Genes: V3C99_004001 and V3C99_005832 and V3C99_013974

3. MAR03109, EC 1.1.1.35, 1.1.1.211
   3-hydroxydocosanoyl-CoA + NAD+ → 3-oxodocosanoyl-CoA + H+ + NADH  (mitochondria)
   Genes: V3C99_005832 and V3C99_009075 and V3C99_018939

4. MAR03110, EC 2.3.1.16, 1.1.1.211
   3-oxodocosanoyl-CoA + CoA → acetyl-CoA + eicosanoyl-CoA  (mitochondria)
   Genes: V3C99_000507 and V3C99_002456 and V3C99_005832

5. MAR03111, EC 1.3.8.7, 1.3.8.8, 1.3.8.9, 1.3.99.-
   eicosanoyl-CoA + FAD → (2E)-eicosenoyl-CoA + FADH2  (mitochondria)
   Genes: V3C99_007870 or V3C99_013637

6. MAR03112, EC 4.2.1.17
   (2E)-eicosenoyl-CoA + H2O → 3-hydroxyeicosanoyl-CoA  (mitochondria)
   Genes: V3C99_004001 and V3C99_005832 and V3C99_013974

7. MAR03113, EC 1.1.1.35, 1.1.1.211
   3-hydroxyeicosanoyl-CoA + NAD+ → 3-oxoeicosanoyl-CoA + H+ + NADH  (mitochondria)
   Genes: V3C99_005832 and V3C99_009075 and V3C99_018939

8. MAR03114, EC 2.3.1.16, 1.1.1.211
   3-oxoeicosanoyl-CoA + CoA → acetyl-CoA + stearoyl-CoA  (mitochondria)
   Genes: V3C99_000507 and V3C99_002456 and V3C99_005832

9. MAR03115, EC 1.3.8.7, 1.3.8.8, 1.3.8.9, 1.3.99.-
   FAD + stearoyl-CoA → (2E)-octadecenoyl-CoA + FADH2  (mitochondria)
   Genes: V3C99_007870 or V3C99_013637

10. MAR03116, EC 4.2.1.17
   (2E)-octadecenoyl-CoA + H2O → 3-hydroxyoctadecanoyl-CoA  (mitochondria)
   Genes: V3C99_004001 and V3C99_005832 and V3C99_013974

11. MAR03117, EC 1.1.1.35, 1.1.1.211
   3-hydroxyoctadecanoyl-CoA + NAD+ → 3-oxooctadecanoyl-CoA + H+ + NADH  (mitochondria)
   Genes: V3C99_005832 and V3C99_009075 and V3C99_018939

12. MAR03118, EC 2.3.1.16, 1.1.1.211
   3-oxooctadecanoyl-CoA + CoA → acetyl-CoA + palmitoyl-CoA  (mitochondria)
   Genes: V3C99_000507 and V3C99_002456 and V3C99_005832

13. (S)-3-Hydroxyhexadecanoyl-CoA hydro-lyase (MAR03122), EC 4.2.1.17
   (2E)-hexadecenoyl-CoA + H2O → (S)-3-hydroxyhexadecanoyl-CoA  (mitochondria)
   Genes: V3C99_004001 and V3C99_005832 and V3C99_013974

14. (S)-3-Hydroxyhexadecanoyl-CoA:NAD+ oxidoreductase (MAR03123), EC 1.1.1.35, 1.1.1.211
   (S)-3-hydroxyhexadecanoyl-CoA + NAD+ → 3-oxopalmitoyl-CoA + H+ + NADH  (mitochondria)
   Genes: V3C99_005832 and V3C99_009075 and V3C99_018939

15. myristoyl-CoA:acetylCoA C-myristoyltransferase (MAR03125), EC 2.3.1.16, 1.1.1.211
   3-oxopalmitoyl-CoA + CoA → acetyl-CoA + myristoyl-CoA  (mitochondria)
   Genes: V3C99_000507 and V3C99_002456 and V3C99_005832

16. (S)-3-Hydroxytetradecanoyl-CoA hydro-lyase (MAR03129), EC 4.2.1.17
   (2E)-tetradecenoyl-CoA + H2O → (S)-3-hydroxytetradecanoyl-CoA  (mitochondria)
   Genes: V3C99_004001 and V3C99_005832 and V3C99_013974

17. (S)-3-Hydroxytetradecanoyl-CoA:NAD+ oxidoreductase (MAR03130), EC 1.1.1.35, 1.1.1.211
   (S)-3-hydroxytetradecanoyl-CoA + NAD+ → 3-oxotetradecanoyl-CoA + H+ + NADH  (mitochondria)
   Genes: V3C99_005832 and V3C99_009075 and V3C99_018939

18. Lauroyl-CoA:acetyl-CoA C-acyltransferase (MAR03132), EC 2.3.1.16, 1.1.1.211
   3-oxotetradecanoyl-CoA + CoA → acetyl-CoA + lauroyl-CoA  (mitochondria)
   Genes: V3C99_000507 and V3C99_002456 and V3C99_005832

19. (S)-3-Hydroxydodecanoyl-CoA hydro-lyase (MAR03136), EC 1.3.3.6, 4.2.1.17
   (2E)-dodecenoyl-CoA + H2O → (S)-3-hydroxydodecanoyl-CoA  (mitochondria)
   Genes: V3C99_004001 and V3C99_005832 and V3C99_013974

20. (S)-3-hydroxydodecanoyl-CoA:NAD+ oxidoreductase (MAR03137), EC 1.1.1.35, 1.1.1.211
   (S)-3-hydroxydodecanoyl-CoA + NAD+ → 3-oxododecanoyl-CoA + H+ + NADH  (mitochondria)
   Genes: V3C99_005832 and V3C99_009075 and V3C99_018939

21. Decanoyl-CoA:acetyl-CoA C-acyltransferase (MAR03139), EC 2.3.1.16, 1.1.1.211
   3-oxododecanoyl-CoA + CoA → acetyl-CoA + decanoyl-CoA  (mitochondria)
   Genes: V3C99_000507 and V3C99_002456 and V3C99_005832

22. (S)-Hydroxyoctanoyl-CoA hydro-lyase (MAR03150), EC 4.2.1.17
   (2E)-octenoyl-CoA + H2O → (S)-hydroxyoctanoyl-CoA  (mitochondria)
   Genes: V3C99_004001 and V3C99_005832 and V3C99_013974

23. (S)-hydroxyoctanoyl-CoA:NAD+ oxidoreductase (MAR03151), EC 1.1.1.35, 1.1.1.211
   (S)-hydroxyoctanoyl-CoA + NAD+ → 3-oxooctanoyl-CoA + H+ + NADH  (mitochondria)
   Genes: V3C99_005832 and V3C99_009075 and V3C99_018939

24. Hexanoyl-CoA:acetyl-CoA C-acyltransferase (MAR03153), EC 2.3.1.16, 1.1.1.211
   3-oxooctanoyl-CoA + CoA → acetyl-CoA + hexanoyl-CoA  (mitochondria)
   Genes: V3C99_000507 and V3C99_002456 and V3C99_005832

25. MAR03408, EC 4.2.1.17, 1.1.1.35, 1.1.1.211, 1.3.8.7, 1.3.8.8, 1.3.8.9, 2.3.1.16
   (7Z)-octadecenoyl-CoA + 8 CoA + 7 FAD + 8 H2O + 8 NAD+ → 9 acetyl-CoA + 7 FADH2 + 8 H+ + 8 NADH  (mitochondria)
   Genes: V3C99_000507 or V3C99_002456 or V3C99_004001 or V3C99_005832 or V3C99_007870 or V3C99_009075 or V3C99_013637 or V3C99_018939

26. MAR03409, EC 4.2.1.17, 1.1.1.35, 1.1.1.211, 1.3.8.7, 1.3.8.8, 1.3.8.9, 2.3.1.16
   (6Z,9Z)-octadecadienoyl-CoA + 8 CoA + 6 FAD + 8 H2O + 8 NAD+ → 9 acetyl-CoA + 6 FADH2 + 8 H+ + 8 NADH  (mitochondria)
   Genes: V3C99_000507 or V3C99_002456 or V3C99_004001 or V3C99_005832 or V3C99_007870 or V3C99_009075 or V3C99_013637 or V3C99_018939

27. MAR03411, EC 4.2.1.17, 1.1.1.35, 1.1.1.211, 1.3.8.7, 1.3.8.8, 1.3.8.9, 2.3.1.16
   9-eicosenoyl-CoA + 9 CoA + 8 FAD + 9 H2O + 9 NAD+ → 10 acetyl-CoA + 8 FADH2 + 9 H+ + 9 NADH  (mitochondria)
   Genes: V3C99_000507 or V3C99_002456 or V3C99_004001 or V3C99_005832 or V3C99_007870 or V3C99_009075 or V3C99_013637 or V3C99_018939

28. MAR03413, EC 4.2.1.17, 1.1.1.35, 1.1.1.211, 1.3.8.7, 1.3.8.8, 1.3.8.9, 2.3.1.16
   (8Z,11Z)-eicosadienoyl-CoA + 9 CoA + 7 FAD + 9 H2O + 9 NAD+ → 10 acetyl-CoA + 7 FADH2 + 9 H+ + 9 NADH  (mitochondria)
   Genes: V3C99_000507 or V3C99_002456 or V3C99_004001 or V3C99_005832 or V3C99_007870 or V3C99_009075 or V3C99_013637 or V3C99_018939

29. MAR03414, EC 4.2.1.17, 1.1.1.35, 1.1.1.211, 1.3.8.7, 1.3.8.8, 1.3.8.9, 2.3.1.16
   (5Z,8Z,11Z)-eicosatrienoyl-CoA + 9 CoA + 6 FAD + 9 H2O + 9 NAD+ → 10 acetyl-CoA + 6 FADH2 + 9 H+ + 9 NADH  (mitochondria)
   Genes: V3C99_000507 or V3C99_002456 or V3C99_004001 or V3C99_005832 or V3C99_007870 or V3C99_009075 or V3C99_013637 or V3C99_018939

30. MAR03416, EC 4.2.1.17, 1.1.1.35, 1.1.1.211, 1.3.8.7, 1.3.8.8, 1.3.8.9, 2.3.1.16
   (11Z)-docosenoyl-CoA + 10 CoA + 9 FAD + 10 H2O + 10 NAD+ → 11 acetyl-CoA + 9 FADH2 + 10 H+ + 10 NADH  (mitochondria)
   Genes: V3C99_000507 or V3C99_002456 or V3C99_004001 or V3C99_005832 or V3C99_007870 or V3C99_009075 or V3C99_013637 or V3C99_018939

31. MAR03422
   (4Z,7Z,10Z,13Z,16Z)-docosapentaenoyl-CoA + 10 CoA + 5 FAD + 10 H2O + 10 NAD+ → 11 acetyl-CoA + 5 FADH2 + 10 H+ + 10 NADH  (mitochondria)
   Genes: V3C99_000507 or V3C99_002456 or V3C99_004001 or V3C99_005832 or V3C99_007870 or V3C99_009075 or V3C99_013637 or V3C99_018939

32. MAR03423, EC 4.2.1.17, 1.1.1.35, 1.1.1.211, 1.3.8.7, 1.3.8.8, 1.3.8.9, 2.3.1.16
   (11Z,14Z)-eicosadienoyl-CoA + 9 CoA + 7 FAD + 9 H2O + 9 NAD+ → 10 acetyl-CoA + 7 FADH2 + 9 H+ + 9 NADH  (mitochondria)
   Genes: V3C99_000507 or V3C99_002456 or V3C99_004001 or V3C99_005832 or V3C99_007870 or V3C99_009075 or V3C99_013637 or V3C99_018939

33. MAR03424, EC 4.2.1.17, 1.1.1.35, 1.1.1.211, 1.3.8.7, 1.3.8.8, 1.3.8.9, 2.3.1.16
   (13Z,16Z)-docosadienoyl-CoA + 10 CoA + 8 FAD + 10 H2O + 10 NAD+ → 11 acetyl-CoA + 8 FADH2 + 10 H+ + 10 NADH  (mitochondria)
   Genes: V3C99_000507 or V3C99_002456 or V3C99_004001 or V3C99_005832 or V3C99_007870 or V3C99_009075 or V3C99_013637 or V3C99_018939

34. MAR03425, EC 4.2.1.17, 1.1.1.35, 1.1.1.211, 1.3.8.7, 1.3.8.8, 1.3.8.9, 2.3.1.16
   10,13,16-docosatrienoyl-CoA + 10 CoA + 7 FAD + 10 H2O + 10 NAD+ → 11 acetyl-CoA + 7 FADH2 + 10 H+ + 10 NADH  (mitochondria)
   Genes: V3C99_000507 or V3C99_002456 or V3C99_004001 or V3C99_005832 or V3C99_007870 or V3C99_009075 or V3C99_013637 or V3C99_018939

35. MAR03426
   8 CoA + 5 FAD + 8 H2O + linolenoyl-CoA + 8 NAD+ → 9 acetyl-CoA + 5 FADH2 + 8 H+ + 8 NADH  (mitochondria)
   Genes: V3C99_000507 or V3C99_002456 or V3C99_004001 or V3C99_005832 or V3C99_007870 or V3C99_009075 or V3C99_013637 or V3C99_018939

36. MAR09719, EC 4.2.1.17, 1.1.1.35, 1.1.1.211, 1.3.8.7, 1.3.8.8, 1.3.8.9, 2.3.1.16
   (6Z,9Z,12Z,15Z)-octadecatetraenoyl-CoA + 8 CoA + 4 FAD + 8 H2O + 8 NAD+ → 9 acetyl-CoA + 4 FADH2 + 8 H+ + 8 NADH  (mitochondria)
   Genes: V3C99_000507 or V3C99_002456 or V3C99_004001 or V3C99_005832 or V3C99_007870 or V3C99_009075 or V3C99_013637 or V3C99_018939

37. MAR03430, EC 4.2.1.17, 1.1.1.35, 1.1.1.211, 1.3.8.7, 1.3.8.8, 1.3.8.9, 2.3.1.16
   (4Z,7Z,10Z,13Z,16Z,19Z)-docosahexaenoyl-CoA + 10 CoA + 4 FAD + 10 H2O + 10 NAD+ → 11 acetyl-CoA + 4 FADH2 + 10 H+ + 10 NADH  (mitochondria)
   Genes: V3C99_000507 or V3C99_002456 or V3C99_004001 or V3C99_005832 or V3C99_007870 or V3C99_009075 or V3C99_013637 or V3C99_018939

38. MAR03431, EC 4.2.1.17, 1.1.1.35, 1.1.1.211, 1.3.8.7, 1.3.8.8, 1.3.8.9, 2.3.1.16
   (11Z,14Z,17Z)-eicosatrienoyl-CoA + 9 CoA + 6 FAD + 9 H2O + 9 NAD+ → 10 acetyl-CoA + 6 FADH2 + 9 H+ + 9 NADH  (mitochondria)
   Genes: V3C99_000507 or V3C99_002456 or V3C99_004001 or V3C99_005832 or V3C99_007870 or V3C99_009075 or V3C99_013637 or V3C99_018939

39. MAR03432, EC 4.2.1.17, 1.1.1.35, 1.1.1.211, 1.3.8.7, 1.3.8.8, 1.3.8.9, 2.3.1.16
   13,16,19-docosatrienoyl-CoA + 10 CoA + 7 FAD + 10 H2O + 10 NAD+ → 11 acetyl-CoA + 7 FADH2 + 10 H+ + 10 NADH  (mitochondria)
   Genes: V3C99_000507 or V3C99_002456 or V3C99_004001 or V3C99_005832 or V3C99_007870 or V3C99_009075 or V3C99_013637 or V3C99_018939

40. MAR03433, EC 4.2.1.17, 1.1.1.35, 1.1.1.211, 1.3.8.7, 1.3.8.8, 1.3.8.9, 2.3.1.16
   10,13,16,19-docosatetraenoyl-CoA + 10 CoA + 6 FAD + 10 H2O + 10 NAD+ → 11 acetyl-CoA + 6 FADH2 + 10 H+ + 10 NADH  (mitochondria)
   Genes: V3C99_000507 or V3C99_002456 or V3C99_004001 or V3C99_005832 or V3C99_007870 or V3C99_009075 or V3C99_013637 or V3C99_018939